Pathway: Aminoacyl-tRNA biosynthesis - Rapeseed phyllody phytoplasma
KEGG pathway rphy00970
Organism: Rapeseed phyllody phytoplasma (Prokaryotes > Bacteria > Mycoplasmatota > Phytoplasma)
Derived from the reference map by orthology, which does not show that the pathway is active here.
Only part of this genome's gene assignments is listed here.
Class: Genetic Information Processing > Translation

[Reactions]
L-Tyrosine => L-Tyrosyl-tRNA(Tyr). ATP + L-Tyrosine + tRNA(Tyr) <=> AMP + Diphosphate + L-Tyrosyl-tRNA(Tyr) (R02918, EC 6.1.1.1). Catalysed by tyrosyl-tRNA synthetase: tyrS (RP166_5850).
L-Alanine => L-Alanyl-tRNA. ATP + L-Alanine + tRNA(Ala) <=> AMP + Diphosphate + L-Alanyl-tRNA (R03038, EC 6.1.1.7). Catalysed by alanyl-tRNA synthetase: alaS (RP166_4940).
L-Arginine => L-Arginyl-tRNA(Arg). ATP + L-Arginine + tRNA(Arg) <=> AMP + Diphosphate + L-Arginyl-tRNA(Arg) (R03646, EC 6.1.1.19). Catalysed by arginyl-tRNA synthetase: argS (RP166_5730).
L-Asparagine => L-Asparaginyl-tRNA(Asn). ATP + L-Asparagine + tRNA(Asn) <=> AMP + Diphosphate + L-Asparaginyl-tRNA(Asn) (R03648, EC 6.1.1.22). Catalysed by asparaginyl-tRNA synthetase: asnC (RP166_8580).
L-Cysteine => L-Cysteinyl-tRNA(Cys). ATP + L-Cysteine + tRNA(Cys) <=> AMP + Diphosphate + L-Cysteinyl-tRNA(Cys) (R03650, EC 6.1.1.16). Catalysed by cysteinyl-tRNA synthetase: cysS (RP166_2990).
L-Glutamine => Glutaminyl-tRNA. ATP + L-Glutamine + tRNA(Gln) <=> AMP + Diphosphate + Glutaminyl-tRNA (R03652, EC 6.1.1.18). Catalysed by glutaminyl-tRNA synthetase: glnS (RP166_7230).
Glycine => Glycyl-tRNA(Gly). ATP + Glycine + tRNA(Gly) <=> AMP + Diphosphate + Glycyl-tRNA(Gly) (R03654, EC 6.1.1.14). Catalysed by glycyl-tRNA synthetase: glyS (RP166_7300).
L-Histidine => L-Histidyl-tRNA(His). ATP + L-Histidine + tRNA(His) <=> AMP + Diphosphate + L-Histidyl-tRNA(His) (R03655, EC 6.1.1.21). Catalysed by histidyl-tRNA synthetase: hisS (RP166_2850).
L-Isoleucine => L-Isoleucyl-tRNA(Ile). ATP + L-Isoleucine + tRNA(Ile) <=> AMP + Diphosphate + L-Isoleucyl-tRNA(Ile) (R03656, EC 6.1.1.5). Catalysed by isoleucyl-tRNA synthetase: ileS (RP166_3690).
L-Leucine => L-Leucyl-tRNA. ATP + L-Leucine + tRNA(Leu) <=> AMP + Diphosphate + L-Leucyl-tRNA (R03657, EC 6.1.1.4). Catalysed by leucyl-tRNA synthetase: leuS (RP166_8430).
L-Lysine => L-Lysyl-tRNA. ATP + L-Lysine + tRNA(Lys) <=> AMP + Diphosphate + L-Lysyl-tRNA (R03658, EC 6.1.1.6). Catalysed by lysyl-tRNA synthetase, class II: lysU (RP166_6640).
L-Methionine => L-Methionyl-tRNA. ATP + L-Methionine + tRNA(Met) <=> AMP + Diphosphate + L-Methionyl-tRNA (R03659, EC 6.1.1.10). Catalysed by methionyl-tRNA synthetase: metG (RP166_4200).
L-Phenylalanine => L-Phenylalanyl-tRNA(Phe). ATP + L-Phenylalanine + tRNA(Phe) <=> AMP + Diphosphate + L-Phenylalanyl-tRNA(Phe) (R03660, EC 6.1.1.20). Catalysed by phenylalanyl-tRNA synthetase alpha chain: pheS (RP166_6730); phenylalanyl-tRNA synthetase beta chain: pheT (RP166_6740).
L-Proline => L-Prolyl-tRNA(Pro). ATP + L-Proline + tRNA(Pro) <=> AMP + Diphosphate + L-Prolyl-tRNA(Pro) (R03661, EC 6.1.1.15). Catalysed by prolyl-tRNA synthetase: proS (RP166_4340).
L-Serine => L-Seryl-tRNA(Ser). ATP + L-Serine + tRNA(Ser) <=> AMP + Diphosphate + L-Seryl-tRNA(Ser) (R03662, EC 6.1.1.11). Catalysed by seryl-tRNA synthetase: serS (RP166_1160).
L-Threonine => L-Threonyl-tRNA(Thr). ATP + L-Threonine + tRNA(Thr) <=> AMP + Diphosphate + L-Threonyl-tRNA(Thr) (R03663, EC 6.1.1.3). Catalysed by threonyl-tRNA synthetase: thrS (RP166_8500).
L-Tryptophan => L-Tryptophanyl-tRNA(Trp). ATP + L-Tryptophan + tRNA(Trp) <=> AMP + Diphosphate + L-Tryptophanyl-tRNA(Trp) (R03664, EC 6.1.1.2). Catalysed by tryptophanyl-tRNA synthetase: trpS (RP166_5820).
L-Valine => L-Valyl-tRNA(Val). ATP + L-Valine + tRNA(Val) <=> AMP + Diphosphate + L-Valyl-tRNA(Val) (R03665, EC 6.1.1.9). Catalysed by valyl-tRNA synthetase: valS (RP166_0220).
L-Aspartate => L-Aspartyl-tRNA(Asp). tRNA(Asp) + L-Aspartate + ATP <=> L-Aspartyl-tRNA(Asp) + Diphosphate + AMP (R05577, EC 6.1.1.12). Catalysed by aspartyl-tRNA synthetase: aspS (RP166_2860).
L-Serine => L-Seryl-tRNA(Sec). ATP + L-Serine + tRNA(Sec) <=> AMP + Diphosphate + L-Seryl-tRNA(Sec) (R08218, EC 6.1.1.11). Catalysed by seryl-tRNA synthetase: serS.

[Other genes on the map]
RP166_t110: tRNA Asn [K14220]
RP166_t150: tRNA Asp [K14221]
RP166_t060: tRNA Cys [K14222]
RP166_t030: tRNA Gln [K14223]
RP166_t290: tRNA Glu [K14224]
RP166_t020: tRNA His [K14226]
RP166_t140: tRNA Phe [K14231]
RP166_t270: tRNA Pro [K14232]
RP166_t050: tRNA Trp [K14235]
RP166_t080: tRNA Tyr [K14236]
